UMP biosynthesis via de novo pathway in Drosophila willistoni

Class: Pyrimidine metabolism. Proteins placed by automatic annotation (unreviewed entries).

Sub-pathway: (S)-dihydroorotate from bicarbonate
Step 2 of 3: aspartate carbamoyltransferase (EC 2.1.3.2); carbamoyl-phosphate synthase (glutamine-hydrolyzing) (EC 6.3.5.5); dihydroorotase (EC 3.5.2.3); carbamoyl-phosphate synthase (ammonia) (EC 6.3.4.16); glutaminase (EC 3.5.1.2). Genes: Dwil\GK19926 (Dwil_GK19926, B4MSD0)
  carbamoyl phosphate + L-aspartate = N-carbamoyl-L-aspartate + phosphate + H(+) [RHEA:20013]
  hydrogencarbonate + L-glutamine + 2 ATP + H2O = carbamoyl phosphate + L-glutamate + 2 ADP + phosphate + 2 H(+) [RHEA:18633]
  (S)-dihydroorotate + H2O = N-carbamoyl-L-aspartate + H(+) [RHEA:24296]
  hydrogencarbonate + NH4(+) + 2 ATP = carbamoyl phosphate + 2 ADP + phosphate + 2 H(+) [RHEA:18029]
  L-glutamine + H2O = L-glutamate + NH4(+) [RHEA:15889]

Sub-pathway: orotate from (S)-dihydroorotate (quinone route)
Step 1 of 1: dihydroorotate dehydrogenase (quinone) (EC 1.3.5.2). Genes: Dwil\GK14072 (Dwil_GK14072, B4NLB0)
  (S)-dihydroorotate + a quinone = orotate + a quinol [RHEA:30187]

Not placed at a step:
Member: dihydropyrimidine dehydrogenase (NADP(+)) (EC 1.3.1.2). Genes: Dwil\GK24771 (Dwil_GK24771, B4N048), Dwil\GK25544 (Dwil_GK25544, B4NDZ2)
  5,6-dihydrouracil + NADP(+) = uracil + NADPH + H(+) [RHEA:18093]
Other members. Genes: Dwil\GK13081 (Dwil_GK13081, B4NH48)
